Organism: Glycine max
Source: MapMan bin assignment (MapMan store resource 533)

Genes assigned to this bin (2):
- LOC100815364 (deoxyhypusine hydroxylase)
- LOC100800968 (poly [ADP-ribose] polymerase 1)

MapMan bin: Protein biosynthesis > translation elongation > eEF5 poly-P/G elongation factor activity > regulatory eEF5 hypusination > deoxyhypusine hydroxylase
Identifier: 17.4.3.2.2
Parent bin: Protein biosynthesis > translation elongation > eEF5 poly-P/G elongation factor activity > regulatory eEF5 hypusination
